Nitrate reduction (assimilation) in Massilia violaceinigra

Class: Nitrogen metabolism. Proteins placed by automatic annotation (unreviewed entries).

Other members. Genes: CR152_20285 (A0A2D2DNN8)
